Organism: Methylobacterium planeticum. Proteins placed by automatic annotation (unreviewed entries).

Sub-pathway: S-methyl-5-thio-alpha-D-ribose 1-phosphate from S-methyl-5'-thioadenosine (phosphorylase route)
Step 1 of 1: S-methyl-5'-thioadenosine phosphorylase (EC 2.4.2.28). Genes: mtnP (F6X51_07150, A0A6N6MT81)
  S-methyl-5'-thioadenosine + phosphate = 5-(methylsulfanyl)-alpha-D-ribose 1-phosphate + adenine [RHEA:11852]

Sub-pathway: L-methionine from S-methyl-5-thio-alpha-D-ribose 1-phosphate
Step 1 of 6: S-methyl-5-thioribose-1-phosphate isomerase (EC 5.3.1.23). Genes: mtnA (F6X51_21660, A0A6N6MMX0)
  5-(methylsulfanyl)-alpha-D-ribose 1-phosphate = 5-(methylsulfanyl)-D-ribulose 1-phosphate [RHEA:19989]
  5-deoxy-alpha-D-ribose 1-phosphate = 5-deoxy-D-ribulose 1-phosphate [RHEA:61296]

Pathway: L-methionine biosynthesis via salvage pathway (amino-acid biosynthesis) in Methylobacterium planeticum.
